MapMan bin: RNA processing > pre-mRNA splicing > U6-associated LSm accessory ribonucleoprotein complex > component LSm4
Species: Oropetium thomaeum
Database: MapMan bin assignment (PLAZA 5.0)
Identifier: 16.2.3.4
Parent bin: RNA processing > pre-mRNA splicing > U6-associated LSm accessory ribonucleoprotein complex

Genes assigned to this bin (1):
- Ot_Chr3_g09728
